beta-Lactam resistance - Paraburkholderia aromaticivorans
KEGG pathway parb01501
Organism: Paraburkholderia aromaticivorans (Prokaryotes > Bacteria > Betaproteobacteria > Paraburkholderia)
Genes are placed on KEGG's reference pathway by orthology. The organism may not use every step.
Class: Human Diseases > Drug resistance: antimicrobial

Interactions and regulation (reference wiring, genes placed by orthology)
- UDPMurNAc(oyl-L-Ala-D-gamma-Glu-L-Lys-D-Ala-D-Ala) inhibits CJU94_27140 [ampR].
- CJU94_27140 [ampR] represses expression of CJU94_21560 [ampC].
- CJU94_21665 [ompU] activates beta-Lactam antibiotics.
- beta-Lactam antibiotics inhibits CJU94_06920 [mrcA]/CJU94_13850 [mrcA]/CJU94_14975 [mrcA], mrdA, CJU94_07585 [ftsI]/CJU94_32410 [ftsI] and the complex of CJU94_23025 [acrB] group (CJU94_23025 [acrB], CJU94_40105 [acrB], CJU94_15600 [acrB], CJU94_20140 [acrB], CJU94_08680 [acrB]) + CJU94_23030 [acrA] group (CJU94_23030 [acrA], CJU94_40110 [acrA], CJU94_15605 [acrA], CJU94_20145 [acrA], CJU94_08675 [acrA]) + CJU94_25615 [tolC] group (CJU94_25615 [tolC], CJU94_15045 [tolC], CJU94_23020 [oprM], CJU94_40100 [oprM], CJU94_15595 [oprM], CJU94_20135 [oprM], CJU94_08685 [oprM], CJU94_27190 [oprM], CJU94_31670 [oprM]).
- beta-Lactam antibiotics indirectly activates CJU94_04850 [ampG] and oppB group (oppB, oppD, CJU94_25490 [oppA], CJU94_25500 [oppC], CJU94_25510 [oppF]).
- oppB group indirectly activates CJU94_10470 [nagZ].
- CJU94_04850 [ampG] indirectly activates CJU94_10470 [nagZ].
- CJU94_10470 [nagZ] indirectly inhibits CJU94_27140 [ampR].
- CJU94_21560 [ampC] inhibits beta-Lactam antibiotics.
- CJU94_27135 [penP] inhibits beta-Lactam antibiotics.

Genes
- CJU94_21665: porin [K08720]
- CJU94_04850: AmpG family muropeptide MFS transporter [K08218]
- CJU94_10470: beta-N-acetylhexosaminidase [K01207; EC 3.2.1.52]
- CJU94_27140: LysR family transcriptional regulator [K17850]
- CJU94_21560: class C beta-lactamase [K01467; EC 3.5.2.6]
- CJU94_25490: peptide ABC transporter substrate-binding protein [K15580]
- oppB (CJU94_25495): oligopeptide transporter permease [K15581]
- CJU94_25500: peptide ABC transporter permease [K15582]
- oppD (CJU94_25505): ABC transporter ATP-binding protein [K15583]
- CJU94_25510: peptide ABC transporter ATP-binding protein [K10823]
- CJU94_27135: class A beta-lactamase [K17836; EC 3.5.2.6]
- CJU94_23030: efflux transporter periplasmic adaptor subunit [K03585]
- CJU94_40110: efflux transporter periplasmic adaptor subunit [K03585]
- CJU94_15605: efflux transporter periplasmic adaptor subunit [K03585]
- CJU94_20145: efflux transporter periplasmic adaptor subunit [K03585]
- CJU94_08675: efflux transporter periplasmic adaptor subunit [K03585]
- CJU94_23025: hydrophobe/amphiphile efflux-1 family RND transporter [K18138]
- CJU94_40105: hydrophobe/amphiphile efflux-1 family RND transporter [K18138]
- CJU94_15600: hydrophobe/amphiphile efflux-1 family RND transporter [K18138]
- CJU94_20140: hydrophobe/amphiphile efflux-1 family RND transporter [K18138]
- CJU94_08680: hydrophobe/amphiphile efflux-1 family RND transporter [K18138]
- CJU94_23020: RND transporter [K18139]
- CJU94_40100: multidrug transporter [K18139]
- CJU94_15595: RND transporter [K18139]
- CJU94_20135: multidrug transporter [K18139]
- CJU94_08685: multidrug transporter [K18139]
- CJU94_27190: hypothetical protein [K18139]
- CJU94_31670: RND transporter [K18139]
- CJU94_25615: type I secretion protein TolC [K12340]
- CJU94_15045: Fis family transcriptional regulator [K12340]
- CJU94_06920: penicillin-binding protein [K05366; EC 2.4.99.28, 3.4.16.4]
- CJU94_13850: penicillin-binding protein [K05366; EC 2.4.99.28, 3.4.16.4]
- CJU94_14975: penicillin-binding protein [K05366; EC 2.4.99.28, 3.4.16.4]
- mrdA (CJU94_04900): penicillin-binding protein 2 [K05515; EC 3.4.16.4]
- CJU94_07585: cell division protein [K03587; EC 3.4.16.4]
- CJU94_32410: cell division protein [K03587; EC 3.4.16.4]
